Organism: Cedecea neteri. Proteins placed by automatic annotation (unreviewed entries).

Member: enoyl-CoA hydratase (EC 4.2.1.17); 3-hydroxyacyl-CoA dehydrogenase (EC 1.1.1.35); 3-hydroxybutyryl-CoA epimerase (EC 5.1.2.3). Genes: fadJ (JT31_19200, A0A089RJM4)
  a (3S)-3-hydroxyacyl-CoA = a (2E)-enoyl-CoA + H2O [RHEA:16105]
  a (3S)-3-hydroxyacyl-CoA + NAD(+) = a 3-oxoacyl-CoA + NADH + H(+) [RHEA:22432]
  a 4-saturated-(3S)-3-hydroxyacyl-CoA = a (3E)-enoyl-CoA + H2O [RHEA:20724]
  (3S)-3-hydroxybutanoyl-CoA = (3R)-3-hydroxybutanoyl-CoA [RHEA:21760]
Member: enoyl-CoA hydratase (EC 4.2.1.17); 3-hydroxyacyl-CoA dehydrogenase (EC 1.1.1.35); 3-hydroxybutyryl-CoA epimerase (EC 5.1.2.3); Delta(3)-Delta(2)-enoyl-CoA isomerase (EC 5.3.3.8). Genes: fadB (JT31_11420, A0A089Q1U6)
  a (3S)-3-hydroxyacyl-CoA = a (2E)-enoyl-CoA + H2O [RHEA:16105]
  a (3S)-3-hydroxyacyl-CoA + NAD(+) = a 3-oxoacyl-CoA + NADH + H(+) [RHEA:22432]
  a 4-saturated-(3S)-3-hydroxyacyl-CoA = a (3E)-enoyl-CoA + H2O [RHEA:20724]
  (3S)-3-hydroxybutanoyl-CoA = (3R)-3-hydroxybutanoyl-CoA [RHEA:21760]
  a (3E)-enoyl-CoA = a 4-saturated (2E)-enoyl-CoA [RHEA:45228]
  a (3Z)-enoyl-CoA = a 4-saturated (2E)-enoyl-CoA [RHEA:45900]
Member: long-chain-acyl-CoA dehydrogenase (EC 1.3.8.8); medium-chain acyl-CoA dehydrogenase (EC 1.3.8.7). Genes: fadE (JT31_08140, A0A089Q027)
  a long-chain 2,3-saturated fatty acyl-CoA + oxidized [electron-transfer flavoprotein] + H(+) = a long-chain (2E)-enoyl-CoA + reduced [electron-transfer flavoprotein] [RHEA:17721]
  a medium-chain 2,3-saturated fatty acyl-CoA + oxidized [electron-transfer flavoprotein] + H(+) = a medium-chain (2E)-enoyl-CoA + reduced [electron-transfer flavoprotein] [RHEA:14477]
Member: acetyl-CoA C-acyltransferase (EC 2.3.1.16). Genes: fadA (JT31_11425, A0A089PXU2), fadI (JT31_19195, A0A089Q840)
  an acyl-CoA + acetyl-CoA = a 3-oxoacyl-CoA + CoA [RHEA:21564]

Pathway: fatty acid beta-oxidation (lipid metabolism) in Cedecea neteri.
